Pathway: Glycerolipid metabolism - Acidithiobacillus sp. YTS05
KEGG pathway aciy00561
Organism: Acidithiobacillus sp. YTS05 (Prokaryotes > Bacteria > other Pseudomonadota > Acidithiobacillus)
Genes are placed on KEGG's reference pathway by orthology. The organism may not use every step.
Class: Metabolism > Lipid metabolism

[Reactions]
* 1-Acyl-sn-glycerol 3-phosphate => Phosphatidate. Phosphatidate + CoA <=> 1-Acyl-sn-glycerol 3-phosphate + Acyl-CoA (R02241, EC 2.3.1.51). Catalysed by 1-acyl-sn-glycerol-3-phosphate acyltransferase: MQE22_02550.
* UDP-glucose => UDP-6-sulfoquinovose. UDP-glucose + Sulfite <=> UDP-6-sulfoquinovose + H2O (R05775, EC 3.13.1.1). Catalysed by UDP-sulfoquinovose synthase: MQE22_05805.
* Glycerol => sn-Glycerol 3-phosphate. ATP + Glycerol <=> ADP + sn-Glycerol 3-phosphate (R00847, EC 2.7.1.30). Catalysed by glycerol kinase: glpK (MQE22_00120).
* Acyl phosphate + sn-Glycerol 3-phosphate => 1-Acyl-sn-glycerol 3-phosphate. Acyl phosphate + sn-Glycerol 3-phosphate <=> 1-Acyl-sn-glycerol 3-phosphate + Orthophosphate (R12241, EC 2.3.1.275). Catalysed by acyl phosphate:glycerol-3-phosphate acyltransferase: plsY (MQE22_12230).
* 1,2-Diacyl-sn-glycerol => 1,2-Diacyl-3-alpha-D-glucosyl-sn-glycerol. UDP-glucose + 1,2-Diacyl-sn-glycerol <=> UDP + 1,2-Diacyl-3-alpha-D-glucosyl-sn-glycerol (R10850, EC 2.4.1.337). Catalysed by 1,2-diacylglycerol 3-alpha-glucosyltransferase/glucuronosyltransferase: MQE22_05815.
* Glycerone => Glycerone phosphate. Phosphoenolpyruvate + Glycerone <=> Pyruvate + Glycerone phosphate (R01012, EC 2.7.1.121). Catalysed by phosphoenolpyruvate---glycerone phosphotransferase subunit DhaK: dhaK (MQE22_00130); phosphoenolpyruvate---glycerone phosphotransferase subunit DhaL: dhaL (MQE22_00135).
* D-Glycerate => 2-Phospho-D-glycerate. D-Glycerate + ATP <=> 2-Phospho-D-glycerate + ADP (R08572, EC 2.7.1.165). Catalysed by glycerate 2-kinase: MQE22_03345.
* Glycerol <=> D-Glyceraldehyde. Glycerol + NADP+ <=> D-Glyceraldehyde + NADPH + H+ (R01041, EC 1.1.1.2). Catalysed by alcohol dehydrogenase (NADP+): MQE22_04755.
* Acyl-[acyl-carrier protein] => Acyl phosphate. Acyl-[acyl-carrier protein] + Orthophosphate <=> Acyl phosphate + Acyl-carrier protein (R12240, EC 2.3.1.274). Catalysed by phosphate acyltransferase: plsX (MQE22_09365).
